Organism: Brachypodium distachyon
Source: MapMan bin assignment (PLAZA 5.0)

Genes assigned to this bin (2):
- LOC100826885 (probable calcium-binding protein CML8)
- LOC100844343 (probable calcium-binding protein CML13)

MapMan bin: RNA processing > messenger ribonucleoparticle (mRNP) export > TREX-2 mRNP trafficking complex > centrin component CEN1/2
Identifier: 16.10.2.3
Parent bin: RNA processing > messenger ribonucleoparticle (mRNP) export > TREX-2 mRNP trafficking complex
